CMP-KDO biosynthesis II (from D-arabinose 5-phosphate)

Organism: Triticum urartu
Source: Plant Reactome R-TUR-1119532; GO: purine deoxyribonucleotide biosynthetic process (GO:0009153)

Inferred computationally, by protein orthology, from the curated rice pathway; names of forms and residue numbers follow that pathway's proteins.

Parent pathway: Carbohydrate metabolism

Steps (the source gives no order):

Step 1: 2-dehydro-3-deoxyphosphooctonate aldolase
Reaction: D-arabinose 5-phosphate + H2O + PEP -> 3-deoxy-D-manno-octulosonate 8-P + Pi
Compartment: cytosol
Enzyme or catalyst: TuG1812G0200000147.01, 3-deoxy-8-phosphooctulonate synthase activity (EC 2.5.1.55)
Where:
  D-arabinose 5-phosphate = aldehydo-D-arabinose 5-phosphate
  PEP = phosphonatoenolpyruvate
  3-deoxy-D-manno-octulosonate 8-P = 8-phospho-3-deoxy-D-manno-oct-2-ulosonic acid

Step 2: 3-deoxy-manno-octulosonate cytidylyltransferase
Reaction: 3-deoxy-D-manno-octulosonate + CTP -> CMP-3-deoxy-D-manno-octulosonate + PPi
Compartment: cytosol
Enzyme or catalyst: CKS, 3-deoxy-manno-octulosonate cytidylyltransferase activity (EC 2.7.7.38)
Where:
  3-deoxy-D-manno-octulosonate = keto-3-deoxy-D-manno-octulosonic acid
  CMP-3-deoxy-D-manno-octulosonate = CMP-3-deoxy-alpha-D-manno-octulosonic acid

Participating genes (2): CKS, TuG1812G0200000147.01